One subsystem of Gut microbiome atlas model msp_0142, a genome-scale metabolic model of Blautia sp. CAG:52 & SG-772 & sp. 2789STDY5834917 (metagenomic species pangenome msp_0142): 8 reactions.
The model file names no subsystems; reactions are grouped by the subsystem or pathway that their identifiers have in BiGG, VMH, KEGG or MetaCyc, so a group may be only a fragment of its pathway.

reaction | equation | compartment | EC | gene rule | PMID
3beta-Hydroxyandrost-5-en-17-one 3-sulfate sulfohydrolase | H2O + Dehydroepiandrosterone sulfate → Sulfate + H+ + DHA | cytosol | 3.1.6.2 | - | -
Cholesterol-sulfate sulfohydrolase | Sulfate + Cholesterol ⇌ H2O + Cholesterol sulfate | cytosol | 3.1.6.2 | - | -
Pregnenolone-sulfate sulfohydrolase | Sulfate + Pregnenolone ⇌ H2O + Pregnenolone sulfate | cytosol | 3.1.6.2 | - | -
Estrone 3-sulfate sulfohydrolase | H2O + Estrone 3-sulfate → Sulfate + H+ + Estrone | cytosol | 3.1.6.1 | - | -
Cortolone:NAD+ oxidoreductase | NADH + H+ + Urocortisone → NAD + Cortolone | cytosol | 1.1.1.53 | - | -
Cortol:NAD+ oxidoreductase | NADH + H+ + Urocortisol → NAD + Cortol | cytosol | 1.1.1.53 | - | -
3alpha,20alpha,21-Trihydroxy-5beta-pregnane-11-one:NAD+ | NADH + H+ + 5beta-Pregnane-3alpha,21-diol-11,20-dione → NAD + 3alpha,20alpha,21-Trihydroxy-5beta-pregnane-11-one | cytosol | 1.1.1.53 | - | -
Pregnanediol:NAD+ oxidoreductase | NADH + H+ + 3alpha-Hydroxy-5beta-pregnane-20-one → NAD + Diol | cytosol | 1.1.1.53 | - | -

Subsystem: Steroid hormone biosynthesis